Thiamine biosynthesis in Sorangium cellulosum So ce56

Genome GCF_000067165.1 (Myxococcota); 6 of 11 orthologous groups present.

- ThiC, 4-amino-2-methyl-5-hydroxymethylpyrimidine (HMP) synthase ThiC (COG0422; EC 4.1.99.17): SCE_RS21835 (WP_012236883.1, 462 aa)
  5-amino-1-(5-phospho-beta-D-ribosyl)imidazole + S-adenosyl-L-methionine = 4-amino-2-methyl-5-(phosphooxymethyl)pyrimidine + CO + 5'-deoxyadenosine + formate + L-methionine + 3 H(+)
- ThiD, Hydroxymethylpyrimidine/phosphomethylpyrimidine kinase (COG0351; EC 2.7.1.49;EC 2.7.4.7): SCE_RS03440 (WP_012233291.1, 275 aa)
  4-amino-5-hydroxymethyl-2-methylpyrimidine + ATP = 4-amino-2-methyl-5-(phosphooxymethyl)pyrimidine + ADP + H(+); 4-amino-2-methyl-5-(phosphooxymethyl)pyrimidine + ATP = 4-amino-2-methyl-5-(diphosphooxymethyl)pyrimidine + ADP
- ThiS, Sulfur carrier protein ThiS (COG2104): SCE_RS27040 (WP_012237899.1, 66 aa)
- ThiE, Thiamine monophosphate synthase (COG0352; EC 2.5.1.3): SCE_RS09195 (WP_012234424.1, 250 aa), SCE_RS21775 (WP_012236871.1, 205 aa)
  (1) 2-[(2R,5Z)-2-carboxy-4-methylthiazol-5(2H)-ylidene]ethyl phosphate + 4-amino-2-methyl-5-(diphosphooxymethyl)pyrimidine + 2 H(+) = thiamine phosphate + CO2 + diphosphate. (2) 2-(2-carboxy-4-methylthiazol-5-yl)ethyl phosphate + 4-amino-2-methyl-5-(diphosphooxymethyl)pyrimidine + 2 H(+) = thiamine phosphate + CO2 + diphosphate. (3) 4-methyl-5-(2-phosphooxyethyl)-thiazole + 4-amino-2-methyl-5-(diphosphooxymethyl)pyrimidine + H(+) = thiamine phosphate + diphosphate
- ThiG, Thiazole synthase ThiGH, ThiG subunit (COG2022; EC 2.8.1.10): SCE_RS21795 (WP_012236875.1, 260 aa)
  [ThiS sulfur-carrier protein]-C-terminal-Gly-aminoethanethioate + 2-iminoacetate + 1-deoxy-D-xylulose 5-phosphate = [ThiS sulfur-carrier protein]-C-terminal Gly-Gly + 2-[(2R,5Z)-2-carboxy-4-methylthiazol-5(2H)-ylidene]ethyl phosphate + 2 H2O + H(+)
- ThiL, Thiamine monophosphate kinase (COG0611; EC 2.7.4.16): SCE_RS02005 (WP_012233019.1, 329 aa)
  thiamine phosphate + ATP = thiamine diphosphate + ADP
Not found in this genome: ThiI (COG0301), ThiH (COG1060), ThiM (COG2145), ThiN (COG1564), ThiR (COG1992)
